EMBL GEMs Aureimonas altamirensis DSM 21988: Nitrogen metabolism
Organism: Aureimonas altamirensis DSM 21988
4 reactions and 5 genes.
The model file names no subsystems; reactions are grouped by the subsystem or pathway that their identifiers have in BiGG, VMH, KEGG or MetaCyc, so a group may be only a fragment of its pathway.

- Allantoin + H2O → Allantoate + H+ in the cytosol. Allantoinase (EC 3.5.2.5), encoded by WP_060608162.1 or WP_060609459.1.
- Cyanate + 3 H+ + Bicarbonate → 2 CO2 + Ammonium in the cytosol. Cyanate aminohydrolase (EC 4.2.1.104), encoded by WP_060601377.1.
- CO2 + H2O ⇌ Carbonic acid in the cytosol. Carboxylic acid dissociation, encoded by WP_060610596.1.
- 2 H+ + H2O + (-)-Ureidoglycolate → CO2 + Glyoxylate + 2 Ammonium in the cytosol. Ureidoglycolate hydrolase (EC 3.5.3.19), encoded by WP_060607855.1.

Genes: WP_060608162.1, WP_060609459.1, WP_060601377.1, WP_060610596.1, WP_060607855.1